One subsystem of AGORA2 Bifidobacterium thermacidophilum subsp thermacidophilum DSM 15837, a genome-scale metabolic model of Bifidobacterium thermacidophilum subsp thermacidophilum DSM 15837, version 2.01: 5 reactions and 5 genes.

1. Glycoaldehyde:CO2 ligase, EC 4.1.1.40
   Carbon dioxide + glycolaldehyde => proton + 3-hydroxypyruvate  (cytosol)
   Genes: g.239981.CDS.140

2. Glyoxylate Oxidase
   glyoxylate + Water + Nicotinamide adenine dinucleotide => 2 proton + Nicotinamide adenine dinucleotide - reduced + oxalate(2-)  (cytosol)
   Genes: g.239981.CDS.279

3. Glycerate Kinase, EC 2.7.1.165, 2.7.1.31
   ATP + D-glycerate => D-Glycerate 2-phosphate + ADP + proton  (cytosol)
   Genes: g.239981.CDS.263

4. lacaldehyde reductase (S-propane-1,2-diol forming), EC 1.1.1.77
   proton + (S)-lactaldehyde + Nicotinamide adenine dinucleotide - reduced <=> (S)-propane-1,2-diol + Nicotinamide adenine dinucleotide  (cytosol)
   Genes: g.239981.CDS.778 or g.239981.CDS.778

5. Phosphoglycolate Phosphatase, EC 3.1.3.18
   2-phosphonatoglycolate(3-) + Water => glycolate + hydrogenphosphate  (cytosol)
   Genes: g.239981.CDS.1164

Subsystem: Glyoxylate and dicarboxylate metabolism